Prephenate biosynthesis in Cucurbita maxima

Class: Metabolic intermediate biosynthesis. Proteins placed by automatic annotation (unreviewed entries).

Sub-pathway: prephenate from chorismate
Step 1 of 1: chorismate mutase (EC 5.4.99.5). Genes: LOC111468907 (A0A6J1I116), LOC111476707 (A0A6J1ILL1), LOC111480868 (A0A6J1J370), LOC111487612 (A0A6J1JJZ9), LOC111489572 (A0A6J1JTF0)
  chorismate = prephenate [RHEA:13897]
